Polypeptide chain elongation in Helicobacter bizzozeronii CIII-1

Class: Protein biosynthesis. Proteins placed by automatic annotation (unreviewed entries).

Other members. Genes: efp (HBZC1_01690, F8KQZ3)
